Organism: Acer truncatum
Source: MapMan bin assignment (PLAZA 5.0)

Genes assigned to this bin (1):
- Atru.chr8.2010

MapMan bin: Protein homeostasis > protein quality control > cytosolic  Hsp70 chaperone system > nucleotide exchange factor (FES1)
Identifier: 19.1.5.3
Parent bin: Protein homeostasis > protein quality control > cytosolic  Hsp70 chaperone system
